Organism: Mesobacillus subterraneus. Proteins placed by automatic annotation (unreviewed entries).

Sub-pathway: L-tryptophan from chorismate
Step 1 of 5: anthranilate synthase (EC 4.1.3.27). Genes: trpE (UB32_07390, A0A0D6ZAU6)
  chorismate + L-glutamine = anthranilate + pyruvate + L-glutamate + H(+) [RHEA:21732]
Step 2 of 5: anthranilate phosphoribosyltransferase (EC 2.4.2.18). Genes: trpD (UB32_07400, A0A0D6ZC86)
  N-(5-phospho-beta-D-ribosyl)anthranilate + diphosphate = 5-phospho-alpha-D-ribose 1-diphosphate + anthranilate [RHEA:11768]
Step 3 of 5: phosphoribosylanthranilate isomerase (EC 5.3.1.24). Genes: trpF (UB32_07410, A0A0D6ZA09)
  N-(5-phospho-beta-D-ribosyl)anthranilate = 1-(2-carboxyphenylamino)-1-deoxy-D-ribulose 5-phosphate [RHEA:21540]
Step 5 of 5: tryptophan synthase (EC 4.2.1.20). Genes: trpB (UB32_07415, A0A0D6ZBB7), trpA (UB32_07420, A0A0D6ZC59)
  (1S,2R)-1-C-(indol-3-yl)glycerol 3-phosphate + L-serine = D-glyceraldehyde 3-phosphate + L-tryptophan + H2O [RHEA:10532]

Pathway: L-tryptophan biosynthesis (amino-acid biosynthesis) in Mesobacillus subterraneus.
